# Protein biosynthesis > translation elongation > eEF2 mRNA-translocation factor activity > regulatory eEF2 diphthamide-modification > diphthine methyl ester synthase (DPH5)

Organism: Ananas comosus
Source: MapMan bin assignment (PLAZA 5.0)

Genes assigned to this bin (1):
- LOC109719922 (probable diphthine methyl ester synthase)

Identifier: 17.5.2.2.5
Parent bin: Protein biosynthesis > translation elongation > eEF2 mRNA-translocation factor activity > regulatory eEF2 diphthamide-modification
